Cysteine and methionine metabolism in unclassified Sutterella (metagenomic species pangenome msp_1056)
Subsystem of Gut microbiome atlas model msp_1056, a genome-scale metabolic model of unclassified Sutterella (metagenomic species pangenome msp_1056). It holds 22 reactions.
The model file names no subsystems; reactions are grouped by the subsystem or pathway that their identifiers have in BiGG, VMH, KEGG or MetaCyc, so a group may be only a fragment of its pathway.

1. S-Adenosyl-L-homocysteine hydrolase (rxn00141), EC 3.3.1.1
   Adenosine + Homocysteine → H2O + S-Adenosyl-homocysteine  (cytosol)

2. S-Adenosyl-L-homocysteine homocysteinylribohydrolase (rxn00143), EC 3.2.2.9
   H2O + S-Adenosyl-homocysteine ⇌ Adenine + S-Ribosylhomocysteine  (cytosol)

3. Methylthioadenosine methylthioribohydrolase (rxn01021), EC 3.2.2.16, 3.2.2.9
   H2O + 5-Methylthioadenosine ⇌ Adenine + 5-Methylthio-D-ribose  (cytosol)

4. 5'-Methylthioadenosine:orthophosphate (rxn01022), EC 2.4.2.28
   Phosphate + H+ + 5-Methylthioadenosine ⇌ Adenine + methylthioribose-1-phosphate  (cytosol)

5. 5-Methylthio-5-deoxy-D-ribose-1-phosphate ketol-isomerase (rxn03057), EC 5.3.1.23
   methylthioribose-1-phosphate ⇌ methylthioribulose-1-phosphate  (cytosol)

6. S-Methyl-5-thio-D-ribulose-1-phosphate hydro-lyase (rxn05104), EC 4.2.1.109
   methylthioribulose-1-phosphate → H2O + 2,3-diketo5-methylthio-1-phosphopentane  (cytosol)

7. serine O-acetyltransferase (rxn00423), EC 2.3.1.30
   Acetyl-CoA + L-Serine → CoA + O-Acetyl-L-serine  (cytosol)

8. O3-Acetyl-L-serine acetate-lyase (adding hydrogen sulfide) (rxn00649), EC 2.5.1.47, 2.5.1.65, 4.2.99.8
   H2S + O-Acetyl-L-serine → Acetate + H+ + L-Cysteine  (cytosol)

9. O3-Acetyl-L-serine acetate-lyase (adding hydrogen sulfide) (rxn02246), EC 2.5.1.47, 2.5.1.48
   Acetate + S-sulfocysteine → H2S2O3 + O-Acetyl-L-serine  (cytosol)

10. O-Acetyl-L-homoserine succinate-lyase (adding cysteine) (rxn02302), EC 2.5.1.49, 4.2.99.9
   L-Cysteine + O-Acetyl-L-homoserine ⇌ Acetate + Cystathionine  (cytosol)

11. L-Cysteine L-homocysteine-lyase (deaminating) (rxn00566), EC 4.1.99.1, 4.4.1.1, 4.4.1.8
   H2O + L-Cysteine → NH3 + Pyruvate + H2S  (cytosol)

12. L-Cystine Lysteine-lyase (deaminating) (rxn01735), EC 4.4.1.1, 4.4.1.8
   H2O + L-Cystine ⇌ NH3 + Pyruvate + Thiocysteine  (cytosol)

13. L-Cysteine:oxygen oxidoreductase (rxn00645), EC 1.13.11.20
   O2 + L-Cysteine → H+ + 3-Sulfinoalanine  (cytosol)

14. L-Cysteine:2-oxoglutarate aminotransferase (rxn00647), EC 2.6.1.3, 2.6.1.1
   2-Oxoglutarate + L-Cysteine ⇌ L-Glutamate + Mercaptopyruvate  (cytosol)

15. L-Cysteate:2-oxoglutarate aminotransferase (rxn01757), EC 2.6.1.1
   2-Oxoglutarate + L-Cysteate ⇌ L-Glutamate + 3-Sulfopyruvate  (cytosol)

16. 3-Sulfino-L-alanine:2-oxoglutarate aminotransferase (rxn01906), EC 2.6.1.1
   L-Glutamate + 3-Sulfinopyruvate → 2-Oxoglutarate + 3-Sulfinoalanine  (cytosol)

17. 2-keto-4-methylthiobutyrate transamination (rxn05108), EC 2.6.1.5, 2.6.1.57
   L-Glutamate + 4-methylthio 2-oxobutyrate ⇌ 2-Oxoglutarate + L-Methionine  (cytosol)

18. ATP:L-methione S-adenosyltransferase (rxn00126), EC 2.5.1.6
   H2O + ATP + L-Methionine ⇌ Phosphate + PPi + S-Adenosyl-L-methionine  (cytosol)

19. S-Adenosyl-L-methionine:DNA (cytosine-5-)-methyltransferase (rxn06799), EC 2.1.1.37
   S-Adenosyl-L-methionine + DNA cytosine → S-Adenosyl-homocysteine + H+ + DNA 5-methylcytosine  (cytosol)

20. L-Serine hydro-lyase (deaminating) (rxn00426), EC 4.3.1.17
   L-Serine ⇌ H2O + Dehydroalanine  (cytosol)

21. 5-Methyltetrahydropteroyltri-L-glutamate:L-homocysteine (rxn03052), EC 2.1.1.14
   5-Methyltetrahydropteroyltri-L-glutamate + Homocysteine → L-Methionine + Tetrahydropteroyltri-L-glutamate  (cytosol)

22. L-cysteate bisulfite-lyase (deaminating) (rxn07450), EC 4.4.1.25
   H2O + L-Cysteate → NH3 + Pyruvate + Sulfite  (cytosol)